Purine biosynthesis in Dichelobacter nodosus VCS1703A

Genome GCF_000015345.1 (Gammaproteobacteria); 15 of 20 orthologous groups present.

- PurF, Glutamine phosphoribosylpyrophosphate amidotransferase (COG0034; EC 2.4.2.14): DNO_RS00410 (WP_011927840.1, 505 aa)
  5-phospho-beta-D-ribosylamine + L-glutamate + diphosphate = 5-phospho-alpha-D-ribose 1-diphosphate + L-glutamine + H2O
- PurD, Phosphoribosylamine-glycine ligase (COG0151; EC 6.3.4.13): DNO_RS04635 (WP_012031256.1, 421 aa)
  5-phospho-beta-D-ribosylamine + glycine + ATP = N(1)-(5-phospho-beta-D-ribosyl)glycinamide + ADP + phosphate + H(+)
- PurN, Folate-dependent phosphoribosylglycinamide formyltransferase (COG0299; EC 2.1.2.2): DNO_RS00990 (WP_011927954.1, 195 aa)
  N(1)-(5-phospho-beta-D-ribosyl)glycinamide + (6R)-10-formyltetrahydrofolate = N(2)-formyl-N(1)-(5-phospho-beta-D-ribosyl)glycinamide + (6S)-5,6,7,8-tetrahydrofolate + H(+)
- PurL1, Phosphoribosylformylglycinamidine (FGAM) synthase, synthetase domain (COG0046; EC 6.3.5.3): DNO_RS05480 (WP_012031414.1, 1235 aa)
  N(2)-formyl-N(1)-(5-phospho-beta-D-ribosyl)glycinamide + L-glutamine + ATP + H2O = 2-formamido-N(1)-(5-O-phospho-beta-D-ribosyl)acetamidine + L-glutamate + ADP + phosphate + H(+)
- PurL2, Phosphoribosylformylglycinamidine (FGAM) synthase, glutamine amidotransferase domain (COG0047; EC 6.3.5.3): DNO_RS05480 (WP_012031414.1, 1235 aa)
  N(2)-formyl-N(1)-(5-phospho-beta-D-ribosyl)glycinamide + L-glutamine + ATP + H2O = 2-formamido-N(1)-(5-O-phospho-beta-D-ribosyl)acetamidine + L-glutamate + ADP + phosphate + H(+)
- PurM, Phosphoribosylaminoimidazole (AIR) synthetase (COG0150; EC 6.3.3.1): DNO_RS05495 (WP_012031417.1, 331 aa)
  2-formamido-N(1)-(5-O-phospho-beta-D-ribosyl)acetamidine + ATP = 5-amino-1-(5-phospho-beta-D-ribosyl)imidazole + ADP + phosphate + H(+)
- PurK, Phosphoribosylaminoimidazole carboxylase (NCAIR synthetase) (COG0026; EC 6.3.4.18): DNO_RS00360 (WP_011927830.1, 375 aa)
  5-amino-1-(5-phospho-beta-D-ribosyl)imidazole + hydrogencarbonate + ATP = 5-carboxyamino-1-(5-phospho-D-ribosyl)imidazole + ADP + phosphate + 2 H(+)
- PurE, Phosphoribosylcarboxyaminoimidazole (NCAIR) mutase (COG0041; EC 5.4.99.18): DNO_RS00355 (WP_011927829.1, 176 aa)
  5-carboxyamino-1-(5-phospho-D-ribosyl)imidazole + H(+) = 5-amino-1-(5-phospho-D-ribosyl)imidazole-4-carboxylate
- PurC, Phosphoribosylaminoimidazole-succinocarboxamide (SAICAR) synthase (COG0152; EC 6.3.2.6): DNO_RS05490 (WP_012031416.1, 239 aa)
  5-amino-1-(5-phospho-D-ribosyl)imidazole-4-carboxylate + L-aspartate + ATP = (2S)-2-[5-amino-1-(5-phospho-beta-D-ribosyl)imidazole-4-carboxamido]succinate + ADP + phosphate + 2 H(+)
- PurB, Adenylosuccinate lyase (COG0015; EC 4.3.2.2): DNO_RS03255 (WP_012031000.1, 457 aa)
  (1) N(6)-(1,2-dicarboxyethyl)-AMP = fumarate + AMP. (2) (2S)-2-[5-amino-1-(5-phospho-beta-D-ribosyl)imidazole-4-carboxamido]succinate = 5-amino-1-(5-phospho-beta-D-ribosyl)imidazole-4-carboxamide + fumarate
- PurH, Phosphoribosylaminoimidazolecarboxamide formyltransferase (AICAR transformylase) (COG0138; EC 2.1.2.3): DNO_RS04535 (WP_012031235.1, 521 aa)
  (6R)-10-formyltetrahydrofolate + 5-amino-1-(5-phospho-beta-D-ribosyl)imidazole-4-carboxamide = 5-formamido-1-(5-phospho-D-ribosyl)imidazole-4-carboxamide + (6S)-5,6,7,8-tetrahydrofolate
- PurA, Adenylosuccinate synthase (COG0104; EC 6.3.4.4): DNO_RS02925 (WP_012030934.1, 428 aa)
  IMP + L-aspartate + GTP = N(6)-(1,2-dicarboxyethyl)-AMP + GDP + phosphate + 2 H(+)
- GuaB, IMP dehydrogenase/GMP reductase (COG0516; EC 1.1.1.205): DNO_RS01825 (WP_012030719.1, 484 aa)
  IMP + NAD(+) + H2O = XMP + NADH + H(+)
- GuaA1, GMP synthase, glutamine amidotransferase domain (COG0518; EC 6.3.5.2): DNO_RS01840 (WP_012030723.1, 517 aa)
  XMP + L-glutamine + ATP + H2O = GMP + L-glutamate + AMP + diphosphate + 2 H(+)
- GuaA2, GMP synthase, PP-ATPase domain/subunit (COG0519; EC 6.3.5.2): DNO_RS01840 (WP_012030723.1, 517 aa)
  XMP + L-glutamine + ATP + H2O = GMP + L-glutamate + AMP + diphosphate + 2 H(+)
Not found in this genome: PurT (COG0027), PurU (COG0788), PurS (COG1828), PurP (COG1759), PurO (COG3363)
